L-serine biosynthesis in Crocuta crocuta

Class: Amino-acid biosynthesis. Proteins placed by automatic annotation (unreviewed entries).

Sub-pathway: L-serine from 3-phospho-D-glycerate
Step 1 of 3: phosphoglycerate dehydrogenase (EC 1.1.1.95). Genes: Phgdh (FOF47_R10965, A0A6G1BFR4)
  (2R)-3-phosphoglycerate + NAD(+) = 3-phosphooxypyruvate + NADH + H(+) [RHEA:12641]
Step 2 of 3: phosphoserine transaminase (EC 2.6.1.52). Genes: Psat1 (FOF47_R13514, A0A6G1B3G9)
  O-phospho-L-serine + 2-oxoglutarate = 3-phosphooxypyruvate + L-glutamate [RHEA:14329]
Step 3 of 3: phosphoserine phosphatase (EC 3.1.3.3). Genes: Psph (FOF47_R01376, A0A6G1AGS5)
  O-phospho-D-serine + H2O = D-serine + phosphate [RHEA:24873]
  O-phospho-L-serine + H2O = L-serine + phosphate [RHEA:21208]
